EMBL GEMs Ornithobacterium rhinotracheale DSM 15997: Lipopolysaccharide Biosynthesis / Recycling
Organism: Ornithobacterium rhinotracheale DSM 15997
15 reactions and 11 genes.
The model file names no subsystems; reactions are grouped by the subsystem or pathway that their identifiers have in BiGG, VMH, KEGG or MetaCyc, so a group may be only a fragment of its pathway.

1. 3-deoxy -D-manno-octulosonic -acid 8-phosphate synthase (KDOPS), EC 2.5.1.55
   D-Arabinose 5-phosphate + H2O + Phosphoenolpyruvate => 3-Deoxy-D-manno-octulosonate 8-phosphate + Phosphate  (cytosol)
   Genes: kdsA [WP_014790053_1]

2. 3-deoxy-manno-octulosonate-8-phosphatase (KDOPP), EC 3.1.3.45
   H2O + 3-Deoxy-D-manno-octulosonate 8-phosphate => 3-Deoxy-D-manno-2-octulosonate + Phosphate  (cytosol)
   Genes: ORNRH_RS06265 [WP_014791047_1]

3. 3-deoxy-manno-octulosonate cytidylyltransferase (KDOCT2), EC 2.7.7.38
   CTP + 3-Deoxy-D-manno-2-octulosonate => CMP-3-deoxy-D-manno-octulosonate + Diphosphate  (cytosol)
   Genes: kdsB [WP_014791793_1]

4. 3-deoxy-D-manno-octulosonic acid transferase (MOAT), EC 2.4.99.12
   CMP-3-deoxy-D-manno-octulosonate + 2,3,2'3'-Tetrakis(beta-hydroxymyristoyl)-D-glucosaminyl-1,6-beta-D-glucosamine 1,4'-bisphosphate => CMP + H+ + KDO-lipid IV(A)  (cytosol)
   Genes: ORNRH_RS08340 [WP_014791416_1]

5. 3-deoxy-D-manno-octulosonic acid transferase (MOAT2), EC 2.4.99.13
   CMP-3-deoxy-D-manno-octulosonate + KDO-lipid IV(A) => CMP + H+ + KDO(2)-lipid IV(A)  (cytosol)
   Genes: ORNRH_RS08340 [WP_014791416_1]

6. Galactosyltransferase LPS O antigen biosynthesis (OGLT)
   Undecaprenyl phosphate + UDPgalactose => UMP + Undecaprenyl-diphosphate-galactose  (cytosol)

7. Rhamnosyl transferase LPS O antigen biosynthesis (ORLT)
   DTDP-L-rhamnose + Undecaprenyl-diphosphate-galactose => DTDP + H+ + Undecaprenyl-diphosphate-galactose-rhamnose  (cytosol)

8. Mannosyl transferase LPS O antigen biosynthesis (OMLT)
   GDP-D-mannose + Undecaprenyl-diphosphate-galactose-rhamnose => GDP + H+ + Undecaprenyl-diphosphate-galactose-rhamnose-mannose  (cytosol)

9. Abequosyl transferase LPS O antigen biosynthesis (OALT)
   Undecaprenyl-diphosphate-galactose-rhamnose-mannose + CDP-abequose => CDP + H+ + Undecaprenyl diphosphate galactose-rhamnose-mannose-abequose  (cytosol)

10. UDP-N-acetylglucosamine acyltransferase (UAGAAT), EC 2.3.1.129
   (R)-3-Hydroxytetradecanoyl-[acyl-carrier protein] + UDP-N-acetyl-D-glucosamine <=> Acyl carrier protein + UDP-3-O-(3-hydroxytetradecanoyl)-N-acetylglucosamine  (cytosol)
   Genes: lpxA [WP_014790717_1] or (lpxA [WP_014790717_1] and ORNRH_RS06140 [WP_014791021_1])

11. UDP-3-O-acetylglucosamine deacetylase (UHGADA), EC 3.5.1.108
   H2O + UDP-3-O-(3-hydroxytetradecanoyl)-N-acetylglucosamine => Acetate + UDP-3-O-(3-hydroxytetradecanoyl)-D-glucosamine  (cytosol)
   Genes: ORNRH_RS04475 [WP_014790718_1]

12. UDP-3-O-(3-hydroxymyristoyl)glucosamine acyltransferase (U23GAAT), EC 2.3.1.191
   (R)-3-Hydroxytetradecanoyl-[acyl-carrier protein] + UDP-3-O-(3-hydroxytetradecanoyl)-D-glucosamine => Acyl carrier protein + H+ + UDP-2,3-bis(3-hydroxytetradecanoyl)glucosamine  (cytosol)
   Genes: lpxD [WP_014790719_1]

13. Lipid A disaccaride synthase (LPADSS), EC 2.4.1.182
   2,3-Bis(3-hydroxytetradecanoyl)-beta-D-glucosaminyl 1-phosphate + UDP-2,3-bis(3-hydroxytetradecanoyl)glucosamine => H+ + Lipid A Disaccharide + UDP  (cytosol)
   Genes: lpxB [WP_014790315_1]

14. Tetraacyldisaccharide 4'kinase (TDSK), EC 2.7.1.130
   ATP + Lipid A Disaccharide => ADP + H+ + 2,3,2'3'-Tetrakis(beta-hydroxymyristoyl)-D-glucosaminyl-1,6-beta-D-glucosamine 1,4'-bisphosphate  (cytosol)
   Genes: lpxK [WP_014791923_1]

15. UDP-sugar hydrolase (USHD), EC 3.6.1.54
   H2O + UDP-2,3-bis(3-hydroxytetradecanoyl)glucosamine => 2 H+ + 2,3-Bis(3-hydroxytetradecanoyl)-beta-D-glucosaminyl 1-phosphate + UMP  (cytosol)
   Genes: ORNRH_RS04935 [WP_014790808_1]

Genes: kdsB, ORNRH_RS06265, kdsA, lpxB, ORNRH_RS08340, lpxK, lpxD, lpxA, ORNRH_RS06140, ORNRH_RS04475, ORNRH_RS04935